A KEGG organism pathway
Organism: Peredibacter starrii (Prokaryotes > Bacteria > Bdellovibrionota > Peredibacter)
Projected from a reference pathway through KEGG orthologs, so not all of it need apply to this organism.

Reactions:
- O-1-Alk-1-enyl-2-acyl-sn-glycero-3-phosphoethanolamine => 1-(1-Alkenyl)-sn-glycero-3-phosphoethanolamine. O-1-Alk-1-enyl-2-acyl-sn-glycero-3-phosphoethanolamine + H2O <=> 1-(1-Alkenyl)-sn-glycero-3-phosphoethanolamine + Carboxylate (R07379, EC 3.1.1.4). Catalysed by phospholipase A1/A2: SOO65_09110, SOO65_15435.
- 1-Radyl-2-acyl-sn-glycero-3-phosphocholine => 1-Organyl-2-lyso-sn-glycero-3-phosphocholine. 1-Radyl-2-acyl-sn-glycero-3-phosphocholine + H2O <=> 1-Organyl-2-lyso-sn-glycero-3-phosphocholine + Carboxylate (R07387, EC 3.1.1.4). Catalysed by phospholipase A1/A2: SOO65_09110, SOO65_15435.

This pathway is Ether lipid metabolism - Peredibacter starrii.
KEGG pathway psti00565
Class: Metabolism > Lipid metabolism
